# A6HBJ8
Organism: Rattus norvegicus (translated from human by orthology)
Modification: hydroxylation

Substrates and sites (the sources may list a subunit or partner of the modifying enzyme):
- Bcl2l11: Pro68 [SIGNOR; PMID 31375625]